Target: Zmynd10
Organism: Rattus norvegicus (translated from human by orthology)
Evidence: text mining, prediction, high-throughput screens or automatic expansion of pathway diagrams; not curated as such by hand
Identifier: Q6AXZ5
Protein name: Zinc finger MYND domain-containing protein 10

Text-mined or predicted regulation:
1. Transcription factors without a cited paper, each regulates transcription of Zmynd10: A0A8I5ZMQ8, E2f4, Foxa1 [PAZAR, DoRothEA confidence D]